IL17RE
Organism: Pan troglodytes

Ligands in cell-cell communication lists:
IL17C: listed by ConnectomeDB2025; inferred from the human pair; PMID 21993848